Organism: Chryseobacterium manosquense. Proteins placed by automatic annotation (unreviewed entries).

Member: starch synthase (EC 2.4.1.21). Genes: glgA (H0S70_06605, A0A7H1E054)
  [(1->4)-alpha-D-glucosyl](n) + ADP-alpha-D-glucose = [(1->4)-alpha-D-glucosyl](n+1) + ADP + H(+) [RHEA:18189]
Other members. Genes: glgB (H0S70_06610, A0A7H1E055)

Pathway: glycogen biosynthesis (glycan biosynthesis) in Chryseobacterium manosquense.
